Histidine metabolism in Brucella suis biovar 1 (strain 1330)
Subsystem of Path2Models BMID000000142422, a genome-scale metabolic model of Brucella suis biovar 1 (strain 1330). It holds 15 reactions and 17 genes.
The model assigns no subsystems; reactions are grouped by the KEGG pathway of their KEGG reaction, so a group may be only a fragment of its pathway. Arrows are two-way because the pipeline did not curate directions.

1. 4-imidazolone-5-propanoate amidohydrolase, EC 3.5.2.7
   H(+) + H2O + 4-Imidazolone-5-propanoate <=> H(+) + N-formimidoyl-L-glutamate(1-)  (intracellular)
   Genes: BS1330_II0921

2. N-Formimino-L-glutamate formiminohydrolase, EC 3.5.3.8
   H2O + N-formimidoyl-L-glutamate(1-) <=> formamide + L-glutamate  (intracellular)
   Genes: BS1330_II0923

3. 5-Amino-2-oxopentanoate:2-oxoglutarate aminotransferase, EC 2.6.1.9
   3-(imidazol-4-yl)-2-oxopropyl phosphate(2-) + L-glutamate <=> L-histidinol phosphate(1-) + 2-oxoglutarate  (intracellular)
   Genes: BS1330_I0631 or BS1330_I1981

4. R04558, EC 2.4.2.-, 4.1.3.-
   H(+) + D-erythro-1-(imidazol-4-yl)glycerol 3-phosphate(2-) + 5-amino-1-(5-phospho-D-ribosyl)imidazole-4-carboxamide(2-) + L-glutamate <=> 5-[(5-phospho-1-deoxy-D-ribulos-1-ylimino)methylamino]-1-(5-phospho-D-ribosyl)imidazole-4-carboxamide + L-glutamine zwitterion  (intracellular)
   Genes: BS1330_I2079 or BS1330_I2077

5. N-(5'-Phospho-D-ribosylformimino)-5-amino-1- (5''-phospho-D-ribosyl)-4-imidazolecarboxamide ketol-isomerase, EC 5.3.1.16
   1-(5-phospho-D-ribosyl)-5-[(5-phospho-D-ribosylamino)methylideneamino]imidazole-4-carboxamide(4-) <=> 5-[(5-phospho-1-deoxy-D-ribulos-1-ylimino)methylamino]-1-(5-phospho-D-ribosyl)imidazole-4-carboxamide  (intracellular)
   Genes: BS1330_I2078

6. 5-Formiminotetrahydrofolate:L-glutamate N-formiminotransferase, EC 2.1.2.5, 4.3.1.4
   L-glutamate + 5-formimidoyltetrahydrofolate(2-) <=> N-formimidoyl-L-glutamate(1-) + (6S)-5,6,7,8-tetrahydrofolate  (intracellular)
   Genes: BS1330_II0923

7. 4,5-Dihydro-4-oxo-5-imidazolepropanoate hydro-lyase, EC 4.2.1.49
   H(+) + 4-Imidazolone-5-propanoate <=> H(+) + H2O + trans-urocanate  (intracellular)
   Genes: BS1330_II0924

8. L-histidine ammonia-lyase (urocanate-forming), EC 4.3.1.3
   NH4(+) + trans-urocanate <=> L-histidine zwitterion  (intracellular)
   Genes: BS1330_II0922

9. L-histidinal:NAD+ oxidoreductase, EC 1.1.1.23
   H2O + L-histidinal + NAD(+) <=> 2 H(+) + NADH(2-) + L-histidine zwitterion  (intracellular)
   Genes: BS1330_I0253

10. Imidazole acetaldehyde:NAD+ oxidoreductase, EC 1.2.1.3
   2 H(+) + NADH(2-) + imidazole-4-acetate <=> imidazole-4-acetaldehyde + H2O + NAD(+)  (intracellular)
   Genes: BS1330_I0210 or BS1330_II0900

11. L-Histidinol:NAD+ oxidoreductase, EC 1.1.1.23
   H(+) + NADH(2-) + L-histidinal <=> L-histidinol(1+) + NAD(+)  (intracellular)
   Genes: BS1330_I0253

12. 1-(5-phospho-D-ribosyl)-ATP:diphosphate phospho-alpha-D-ribosyl-transferase, EC 2.4.2.17
   ATP + 5-phosphoribosyl diphosphate <=> diphosphate(3-) + 1-(5-phospho-D-ribosyl)-ATP  (intracellular)
   Genes: BS1330_II0185 or BS1330_II0186

13. Phosphoribosyl-ATP pyrophosphohydrolase, EC 3.6.1.31
   H(+) + diphosphate(3-) + 1-(5-phosphoribosyl)-5'-AMP <=> 1-(5-phospho-D-ribosyl)-ATP + H2O  (intracellular)
   Genes: BS1330_I2080

14. D-erythro-1-(Imidazol-4-yl)glycerol 3-phosphate hydro-lyase, EC 4.2.1.19
   3-(imidazol-4-yl)-2-oxopropyl phosphate(2-) + H2O <=> D-erythro-1-(imidazol-4-yl)glycerol 3-phosphate(2-)  (intracellular)
   Genes: BS1330_I2075

15. 1-(5-phospho-D-ribosyl)-AMP 1,6-hydrolase, EC 3.5.4.19
   1-(5-phospho-D-ribosyl)-5-[(5-phospho-D-ribosylamino)methylideneamino]imidazole-4-carboxamide(4-) <=> 1-(5-phosphoribosyl)-5'-AMP + H2O  (intracellular)
   Genes: BS1330_I1072

Genes: BS1330_II0923, BS1330_II0921, BS1330_II0924, BS1330_II0922, BS1330_I0210, BS1330_II0900, BS1330_II0185, BS1330_II0186, BS1330_I0253, BS1330_I0631, BS1330_I1981, BS1330_I2075, BS1330_I2078, BS1330_I1072, BS1330_I2080, BS1330_I2079, BS1330_I2077